AMP biosynthesis via salvage pathway in Atrichornis clamosus

Class: Purine metabolism. Proteins placed by automatic annotation (unreviewed entries).

Sub-pathway: AMP from adenine
Step 1 of 1: adenine phosphoribosyltransferase (EC 2.4.2.7). Genes: Aprt (ATRCLA_R11611, A0A852P1Z2)
  AMP + diphosphate = 5-phospho-alpha-D-ribose 1-diphosphate + adenine [RHEA:16609]

Sub-pathway: AMP from adenosine
Step 1 of 1: adenosine kinase (EC 2.7.1.20). Genes: Adk (ATRCLA_R01198, A0A852P0Z9)
  adenosine + ATP = AMP + ADP + H(+) [RHEA:20824]
